MapMan bin: RNA biosynthesis > transcriptional regulation > transcription factor (DPB3)
Species: Oryza alta
Database: MapMan bin assignment (PLAZA 5.0)
Identifier: 15.5.48
Parent bin: RNA biosynthesis > transcriptional regulation

Genes assigned to this bin (4):
GWHGAZTO027642, GWHGAZTO053556, GWHGAZTO040907, GWHGAZTO077496
